Organism: Burkholderia diffusa. Proteins placed by automatic annotation (unreviewed entries).

Sub-pathway: L-seryl-tRNA(Sec) from L-serine and tRNA(Sec)
Step 1 of 1: serine--tRNA ligase (EC 6.1.1.11). Genes: serS (BDI24065_03280, A0A6P2LLT8)
  tRNA(Sec) + L-serine + ATP = L-seryl-tRNA(Sec) + AMP + diphosphate + H(+) [RHEA:42580]
  tRNA(Ser) + L-serine + ATP = L-seryl-tRNA(Ser) + AMP + diphosphate + H(+) [RHEA:12292]

Sub-pathway: selenocysteinyl-tRNA(Sec) from L-seryl-tRNA(Sec) (bacterial route)
Step 1 of 1: L-seryl-tRNA(Sec) selenium transferase (EC 2.9.1.1). Genes: selA (BDI24065_05777, A0A6P2QH59)
  L-seryl-tRNA(Sec) + selenophosphate + H(+) = L-selenocysteinyl-tRNA(Sec) + phosphate [RHEA:22728]

Pathway: selenocysteinyl-tRNA(Sec) biosynthesis (aminoacyl-trna biosynthesis) in Burkholderia diffusa.
